A KEGG organism pathway
Organism: Streptococcus troglodytae (Prokaryotes > Bacteria > Bacilli > Streptococcus)
The steps and any description are KEGG's general ones. This genome's genes are matched to them by orthology.

## Genes
- SRT_r00010: 16S ribosomal RNA [K01977]
- SRT_r00020: 16S ribosomal RNA [K01977]
- SRT_r00030: 16S ribosomal RNA [K01977]
- SRT_r00040: 16S ribosomal RNA [K01977]
- SRT_r00050: 16S ribosomal RNA [K01977]
- SRT_r00060: 23S ribosomal RNA [K01980]
- SRT_r00070: 23S ribosomal RNA [K01980]
- SRT_r00080: 23S ribosomal RNA [K01980]
- SRT_r00090: 23S ribosomal RNA [K01980]
- SRT_r00100: 23S ribosomal RNA [K01980]
- SRT_r00110: 5S ribosomal RNA [K01985]
- SRT_r00120: 5S ribosomal RNA [K01985]
- SRT_r00130: 5S ribosomal RNA [K01985]
- SRT_r00140: 5S ribosomal RNA [K01985]
- SRT_r00150: 5S ribosomal RNA [K01985]
- rs1 (SRT_08450): 30S ribosomal protein S1 [K02945]
- rs2 (SRT_19290): 30S ribosomal protein S2 [K02967]
- rpsC (SRT_19050): 30S ribosomal protein S3 [K02982]
- SRT_20520: 30S ribosomal protein S4 [K02986]
- rs5 (SRT_18940): 30S ribosomal protein S5 [K02988]
- rs6 (SRT_02960): 30S ribosomal protein S6 [K02990]
- SRT_17460: 30S ribosomal protein S7 [K02992]
- rpsH (SRT_18970): 30S ribosomal protein S8 [K02994]
- SRT_01660: ribosomal protein S9 [K02996]
- rpsJ (SRT_19120): 30S ribosomal protein S10 [K02946]
- rs11 (SRT_18860): 30S ribosomal protein S11 [K02948]
- SRT_17470: 30S ribosomal protein S12 [K02950]
- rs13 (SRT_18870): 30S ribosomal protein S13 [K02952]
- rs14 (SRT_18980): 30S ribosomal protein S14 [K02954]
- rpsO (SRT_01480): 30S ribosomal protein S15 [K02956]
- SRT_12810: 30S ribosomal protein S16 [K02959]
- SRT_19020: 30S ribosomal protein S17 [K02961]
- SRT_02980: ribosomal protein S18 [K02963]
- SRT_19070: 30S ribosomal protein S19 [K02965]
- rs20 (SRT_09120): 30S ribosomal protein S20 [K02968]
- rpsU (SRT_13260): 30S ribosomal protein S21 [K02970]
- rplA (SRT_05030): 50S ribosomal protein L1 [K02863]
- rplB (SRT_19080): 50S ribosomal protein L2 [K02886]
- rl3 (SRT_19110): 50S ribosomal protein L3 [K02906]
- SRT_19100: 50S ribosomal protein L4 [K02926]
- rl5 (SRT_18990): 50S ribosomal protein L5 [K02931]
- rl6 (SRT_18960): 50S ribosomal protein L6 [K02933]
- SRT_20550: 50S ribosomal protein L9 [K02939]
- SRT_11380: 50S ribosomal protein L10 [K02864]
- rl11 (SRT_05020): 50S ribosomal protein L11 [K02867]
- SRT_11370: 50S ribosomal protein L7/L12 [K02935]
- rplM (SRT_01650): 50S ribosomal protein L13 [K02871]
- rl14 (SRT_19010): 50S ribosomal protein L14 [K02874]
- rl15 (SRT_18920): 50S ribosomal protein L15 [K02876]
- rl16 (SRT_19040): 50S ribosomal protein L16 [K02878]
- rl17 (SRT_18830): 50S ribosomal protein L17 [K02879]
- rl18 (SRT_18950): 50S ribosomal protein L18 [K02881]
- rl19 (SRT_07700): 50S ribosomal protein L19 [K02884]
- SRT_14250: 50S ribosomal protein L20 [K02887]
- SRT_12980: 50S ribosomal protein L21 [K02888]
- rl22 (SRT_19060): 50S ribosomal protein L22 [K02890]
- SRT_19090: 50S ribosomal protein L23 [K02892]
- rl24 (SRT_19000): 50S ribosomal protein L24 [K02895]
- SRT_12960: 50S ribosomal protein L27 [K02899]
- SRT_01230: 50S ribosomal protein L28 [K02902]
- rl29 (SRT_19030): 50S ribosomal protein L29 [K02904]
- rl30 (SRT_18930): 50S ribosomal protein L30 [K02907]
- rl31 (SRT_07600): 50S ribosomal protein L31 [K02909]
- rpmG (SRT_02310): 50S ribosomal protein L33 [K02913]
- SRT_17670: 50S ribosomal protein L34 [K02914]
- SRT_14260: 50S ribosomal protein L35 [K02916]

The pathway described above: Ribosome - Streptococcus troglodytae
KEGG pathway strg03010
Class: Genetic Information Processing > Translation
